A KEGG organism pathway
Organism: Oncorhynchus nerka (sockeye salmon) (Eukaryotes > Animals > Fishes > other Teleostei)
Derived from the reference map by orthology, which does not show that the pathway is active here.

## Interactions and regulation (reference wiring, genes placed by orthology)
* irak4 binds myd88 and irak1.
* irak1 activates nfkbiab group (nfkbiab, 115107605 [NFKBIA], 115139653 [NFKBIA], 115146050 [NFKBIA]) by phosphorylation.
* nfkbiab group binds 115116108 [REL].
* 115105789 [FBXW1_11] activates nfkbiab group by ubiquitination.
* 115144669 [DUOX] activates Hydrogen peroxide.
* mapk14a group (mapk14a, mapk12a, mapk13, 115102640 [P38], 115105636 [P38], 115107039 [P38], 115107040 [P38], 115132526 [P38], 115133058 [P38], 115133059 [P38], 115134093 [P38], 115135470 [P38], 115143529 [P38]) activates atf2 by phosphorylation.
* ube2d4 group (ube2d4, ube2d1b, ube2d2, 115101435 [UBE2D], 115113182 [UBE2D], 115124839 [UBE2D], 115125783 [UBE2D], 115129373 [UBE2D], 115130600 [UBE2D], 115135046 [UBE2D], 115135518 [UBE2D], 115140049 [UBE2D]) binds birc2.
* birc2 binds 115107130 [UBE2N] group (115107130 [UBE2N], 115109553 [UBE2N], 115132962 [UBE2N], 115134110 [UBE2N]).
* birc2 binds casp8 group (casp8, 115109425 [CASP8], 115114693 [CASP8], 115119721 [CASP8]) (ubiquitination).
* casp8 group binds fadd/115112795 [FADD].
* 115107660 [MAP3K7] group (115107660 [MAP3K7], 115138361 [MAP3K7], 115139520 [MAP3K7], 115146354 [MAP3K7]) activates 115142490 [MAP2K7]/115142491 [MAP2K7] by phosphorylation.
* 115107660 [MAP3K7] group binds tab2/115107680 [MAP3K7IP2].
* 115142490 [MAP2K7]/115142491 [MAP2K7] activates mapk10 group (mapk10, 115106409 [JNK], 115113414 [JNK], 115128757 [JNK], 115130519 [JNK], 115135343 [JNK], 115144005 [JNK], 115146824 [JNK]) by phosphorylation.
* ikbkb activates 115129372 [NFKB1]/115130601 [NFKB1] by phosphorylation.

## Genes
* fadd (115112090): FAS-associated death domain protein [K02373]
* 115112795: FAS-associated death domain protein [K02373]
* 115129372: nuclear factor NF-kappa-B p105 subunit [K02580]
* 115130601: nuclear factor NF-kappa-B p105 subunit [K02580]
* 115105789: F-box/WD repeat-containing protein 11-like [K03362]
* casp8 (115102767): caspase-8-like [K04398; EC 3.4.22.61]
* 115109425: caspase-8-like [K04398; EC 3.4.22.61]
* 115114693: caspase-8-like isoform X1 [K04398; EC 3.4.22.61]
* 115119721: caspase-8-like isoform X1 [K04398; EC 3.4.22.61]
* 115107680: TAK1-binding protein 2 [K04404]
* tab2 (115139492): TAK1-binding protein 2 [K04404]
* 115107660: mitogen-activated protein kinase kinase kinase 7-like isoform X1 [K04427; EC 2.7.11.25]
* 115138361: mitogen-activated protein kinase kinase kinase 7-like [K04427; EC 2.7.11.25]
* 115139520: mitogen-activated protein kinase kinase kinase 7-like isoform X1 [K04427; EC 2.7.11.25]
* 115146354: mitogen-activated protein kinase kinase kinase 7-like [K04427; EC 2.7.11.25]
* 115118837: mitogen-activated protein kinase kinase kinase 4-like isoform X1 [K04428; EC 2.7.11.25]
* 115144388: mitogen-activated protein kinase kinase kinase 4-like isoform X1 [K04428; EC 2.7.11.25]
* 115142490: dual specificity mitogen-activated protein kinase kinase 7-like isoform X1 [K04431; EC 2.7.12.2]
* 115142491: dual specificity mitogen-activated protein kinase kinase 7-like isoform X1 [K04431; EC 2.7.12.2]
* 115106409: mitogen-activated protein kinase 8 isoform X1 [K04440; EC 2.7.11.24]
* 115113414: mitogen-activated protein kinase 8-like isoform X1 [K04440; EC 2.7.11.24]
* mapk10 (115119601): mitogen-activated protein kinase 10-like [K04440; EC 2.7.11.24]
* 115128757: mitogen-activated protein kinase 10 [K04440; EC 2.7.11.24]
* 115130519: mitogen-activated protein kinase 9-like isoform X1 [K04440; EC 2.7.11.24]
* 115135343: mitogen-activated protein kinase 8-like isoform X1 [K04440; EC 2.7.11.24]
* 115144005: mitogen-activated protein kinase 8-like isoform X1 [K04440; EC 2.7.11.24]
* 115146824: mitogen-activated protein kinase 9-like [K04440; EC 2.7.11.24]
* 115102640: mitogen-activated protein kinase 14A-like [K04441; EC 2.7.11.24]
* mapk14a (115102646): mitogen-activated protein kinase 14A isoform X1 [K04441; EC 2.7.11.24]
* 115105636: mitogen-activated protein kinase 14A-like isoform X1 [K04441; EC 2.7.11.24]
* 115107039: mitogen-activated protein kinase 12-like isoform X1 [K04441; EC 2.7.11.24]
* 115107040: mitogen-activated protein kinase 11-like [K04441; EC 2.7.11.24]
* mapk12a (115109568): mitogen-activated protein kinase 12-like isoform X1 [K04441; EC 2.7.11.24]
* mapk13 (115132056): mitogen-activated protein kinase 13-like [K04441; EC 2.7.11.24]
* 115132526: mitogen-activated protein kinase 14A-like [K04441; EC 2.7.11.24]
* 115133058: mitogen-activated protein kinase 12-like [K04441; EC 2.7.11.24]
* 115133059: mitogen-activated protein kinase 11-like isoform X1 [K04441; EC 2.7.11.24]
* 115134093: mitogen-activated protein kinase 12-like [K04441; EC 2.7.11.24]
* 115135470: mitogen-activated protein kinase 14A-like [K04441; EC 2.7.11.24]
* 115143529: mitogen-activated protein kinase 14A-like [K04441; EC 2.7.11.24]
* 115102911: transcription factor AP-1 [K04448]
* 115108486: transcription factor AP-1 [K04448]
* 115114614: transcription factor AP-1 [K04448]
* june (115128074): transcription factor AP-1 [K04448]
* jun (115145482): transcription factor AP-1 [K04448]
* atf2 (115109253): cyclic AMP-dependent transcription factor ATF-2 [K04450]
* myd88 (115126380): myeloid differentiation primary response protein MyD88 [K04729]
* irak1 (115121977): interleukin-1 receptor-associated kinase 1-like [K04730; EC 2.7.11.1]
* irak4 (115134409): interleukin-1 receptor-associated kinase 4 [K04733; EC 2.7.11.1]
* 115107605: NF-kappa-B inhibitor alpha [K04734]
* nfkbiab (115138660): NF-kappa-B inhibitor alpha [K04734]
* 115139653: NF-kappa-B inhibitor alpha [K04734]
* 115146050: NF-kappa-B inhibitor alpha [K04734]
* 115101435: ubiquitin-conjugating enzyme E2 D2 [K06689; EC 2.3.2.23]
* ube2d4 (115111608): ubiquitin-conjugating enzyme E2 D4 isoform X1 [K06689; EC 2.3.2.23]
* 115113182: ubiquitin-conjugating enzyme E2 D4-like [K06689; EC 2.3.2.23]
* ube2d1b (115115406): ubiquitin-conjugating enzyme E2 D4-like [K06689; EC 2.3.2.23]
* ube2d2 (115118659): ubiquitin-conjugating enzyme E2 D2 [K06689; EC 2.3.2.23]
* 115124839: ubiquitin-conjugating enzyme E2 D2 [K06689; EC 2.3.2.23]
* 115125783: ubiquitin-conjugating enzyme E2 D3-like isoform X1 [K06689; EC 2.3.2.23]
* 115129373: ubiquitin-conjugating enzyme E2 D2-like isoform X1 [K06689; EC 2.3.2.23]
* 115130600: ubiquitin-conjugating enzyme E2 D2-like isoform X1 [K06689; EC 2.3.2.23]
* 115135046: ubiquitin-conjugating enzyme E2 D4-like [K06689; EC 2.3.2.23]
* 115135518: ubiquitin-conjugating enzyme E2 D2 [K06689; EC 2.3.2.23]
* 115140049: ubiquitin-conjugating enzyme E2 D4 isoform X1 [K06689; EC 2.3.2.23]
* ikbkb (115140184): inhibitor of nuclear factor kappa-B kinase subunit beta [K07209; EC 2.7.11.10]
* 115116108: c-Rel proto-oncogene protein [K09254]
* 115133654: ankyrin-2 [K09255]
* ank2b (115138192): ankyrin-2 [K09255]
* 115107130: ubiquitin-conjugating enzyme E2 N-like [K10580; EC 2.3.2.23]
* 115109553: ubiquitin-conjugating enzyme E2 N-like [K10580; EC 2.3.2.23]
* 115132962: ubiquitin-conjugating enzyme E2 N-like [K10580; EC 2.3.2.23]
* 115134110: ubiquitin-conjugating enzyme E2 N [K10580; EC 2.3.2.23]
* 115144669: dual oxidase 2-like [K13411; EC 1.6.3.1, 1.11.1.-]
* birc2 (115121787): baculoviral IAP repeat-containing protein 2/3 [K16060]

This pathway is Toll and Imd signaling pathway - Oncorhynchus nerka (sockeye salmon).
KEGG pathway one04624
Class: Organismal Systems > Immune system
